Organism: Homo sapiens

Components:
- PYCR3 (Pyrroline-5-carboxylate reductase 3, UniProt Q53H96)
- KCTD16 (BTB/POZ domain-containing protein KCTD16, UniProt Q68DU8)
- USP9X (Ubiquitin carboxyl-terminal hydrolase 9X, UniProt Q93008)
- KCTD12 (BTB/POZ domain-containing protein KCTD12, UniProt Q96CX2)

hu.MAP: huMAP3_10867.1
Evidence: machine learning method evidence used in automatic assertion (ECO:0008004)

Complex: Predicted complex KCTD12-KCTD16-PYCR3-USP9X
Complex Portal accession: CPX-13297